Organism: Cyanidioschyzon merolae
Source: MapMan bin assignment (Mercator4 X4, Ensembl Plants 39)

Genes assigned to this bin (2):
- CYME_CMH271C (threonine dehydratase, biosynthetic)
- CYME_CMR420C (threonine ammonia-lyase)

MapMan bin: Amino acid metabolism > biosynthesis > aspartate family > aspartate-derived amino acids > isoleucine > threonine deaminase
Identifier: 4.1.2.2.8.1
Parent bin: Amino acid metabolism > biosynthesis > aspartate family > aspartate-derived amino acids > isoleucine
